IMP biosynthesis via salvage pathway in Mollisia scopiformis

Class: Purine metabolism. Proteins placed by automatic annotation (unreviewed entries).

Other members. Genes: LY89DRAFT_691036 (A0A132B8B5)
